Organism: Trifolium subterraneum. Proteins placed by automatic annotation (unreviewed entries).

Sub-pathway: chorismate from D-erythrose 4-phosphate and phosphoenolpyruvate
Step 1 of 7: 3-deoxy-7-phosphoheptulonate synthase (EC 2.5.1.54). Genes: TSUD_389050 (A0A2Z6LX81), TSUD_217710 (A0A2Z6MVL5), TSUD_408120 (A0A2Z6P5G5)
  D-erythrose 4-phosphate + phosphoenolpyruvate + H2O = 7-phospho-2-dehydro-3-deoxy-D-arabino-heptonate + phosphate [RHEA:14717]
Step 5 of 7: shikimate kinase (EC 2.7.1.71). Genes: TSUD_78490 (A0A2Z6MC58)
  shikimate + ATP = 3-phosphoshikimate + ADP + H(+) [RHEA:13121]
Step 6 of 7: 3-phosphoshikimate 1-carboxyvinyltransferase (EC 2.5.1.19). Genes: TSUD_265690 (A0A2Z6M669)
  3-phosphoshikimate + phosphoenolpyruvate = 5-O-(1-carboxyvinyl)-3-phosphoshikimate + phosphate [RHEA:21256]

Not placed at a step:
Other members. Genes: TSUD_85770 (A0A2Z6NM70)

Pathway: chorismate biosynthesis (metabolic intermediate biosynthesis) in Trifolium subterraneum.
